# DNA replication - Candidatus Methylopumilus universalis
KEGG pathway muv03030
Organism: Candidatus Methylopumilus universalis (Prokaryotes > Bacteria > Betaproteobacteria > Methylopumilus)
Genes are placed on KEGG's reference pathway by orthology. The organism may not use every step.
Only part of this genome's gene assignments is listed here.
Class: Genetic Information Processing > Replication and repair

A complex network of interacting proteins and enzymes is required for DNA replication. Generally, DNA replication follows a multistep enzymatic pathway. At the DNA replication fork, a DNA helicase (DnaB or MCM complex) precedes the DNA synthetic machinery and unwinds the duplex parental DNA in cooperation with the SSB or RPA. On the leading strand, replication occurs continuously in a 5 to 3 direction, whereas on the lagging strand, DNA replication occurs discontinuously by synthesis and joining of short Okazaki fragments. In prokaryotes, the leading strand replication apparatus consists of a DNA polymerase (pol III core), a sliding clamp (beta), and a clamp loader (gamma delta complex). The DNA primase (DnaG) is needed to form RNA primers. Normally, during replication of the lagging-strand DNA template, an RNA primer is removed either by an RNase H or by the 5 to 3 exonuclease activity of DNA pol I, and the DNA ligase joins the Okazaki fragments. In eukaryotes, three DNA polymerases (alpha, delta, and epsilon) have been identified. DNA primase forms a permanent complex with DNA polymerase alpha. PCNA and RFC function as a clamp and a clamp loader. FEN 1 and RNase H1 remove the RNA from the Okazaki fragments and DNA ligase I joins the DNA.

## Genes
ligA (FIT94_03570): DNA ligase (NAD+) [K01972; EC 6.5.1.2]
dnaB (FIT94_03330): replicative DNA helicase [K02314; EC 5.6.2.3]
FIT94_05775: DNA primase [K02316; EC 2.7.7.101]
polA (FIT94_01215): DNA polymerase I [K02335; EC 2.7.7.7]
dnaE (FIT94_04320): DNA polymerase III subunit alpha [K02337; EC 2.7.7.7]
holA (FIT94_01695): DNA polymerase III subunit delta [K02340; EC 2.7.7.7]
dnaQ (FIT94_03705): DNA polymerase III subunit epsilon [K02342; EC 2.7.7.7]
rnhA (FIT94_03710): ribonuclease HI [K03469; EC 3.1.26.4]
rnhB (FIT94_03455): ribonuclease HII [K03470; EC 3.1.26.4]
